Thiamine diphosphate biosynthesis in Streptomyces laurentii

Class: Cofactor biosynthesis. Proteins placed by automatic annotation (unreviewed entries).

Sub-pathway: 4-amino-2-methyl-5-diphosphomethylpyrimidine from 5-amino-1-(5-phospho-D-ribosyl)imidazole
Step 2 of 3: hydroxymethylpyrimidine kinase (EC 2.7.1.49); phosphooxymethylpyrimidine kinase (EC 2.7.4.7). Genes: SLA_5467 (A0A160P6I2)
  4-amino-5-hydroxymethyl-2-methylpyrimidine + ATP = 4-amino-2-methyl-5-(phosphooxymethyl)pyrimidine + ADP + H(+) [RHEA:23096]
  4-amino-2-methyl-5-(phosphooxymethyl)pyrimidine + ATP = 4-amino-2-methyl-5-(diphosphooxymethyl)pyrimidine + ADP [RHEA:19893]

Sub-pathway: thiamine phosphate from 4-amino-2-methyl-5-diphosphomethylpyrimidine and 4-methyl-5-(2-phosphoethyl)-thiazole
Step 1 of 1: thiamine phosphate synthase (EC 2.5.1.3). Genes: thiE (SLA_1698, A0A160NX65)
  2-[(2R,5Z)-2-carboxy-4-methylthiazol-5(2H)-ylidene]ethyl phosphate + 4-amino-2-methyl-5-(diphosphooxymethyl)pyrimidine + 2 H(+) = thiamine phosphate + CO2 + diphosphate [RHEA:47844]
  4-methyl-5-(2-phosphooxyethyl)-thiazole + 4-amino-2-methyl-5-(diphosphooxymethyl)pyrimidine + H(+) = thiamine phosphate + diphosphate [RHEA:22328]
  2-(2-carboxy-4-methylthiazol-5-yl)ethyl phosphate + 4-amino-2-methyl-5-(diphosphooxymethyl)pyrimidine + 2 H(+) = thiamine phosphate + CO2 + diphosphate [RHEA:47848]

Sub-pathway: thiamine diphosphate from thiamine phosphate
Step 1 of 1: thiamine-phosphate kinase (EC 2.7.4.16). Genes: thiL (SLA_5466, A0A160P3Y1)
  thiamine phosphate + ATP = thiamine diphosphate + ADP [RHEA:15913]

Not placed at a step:
Member: glycine oxidase (EC 1.4.3.19). Genes: SLA_1701 (A0A160NVH6)
  glycine + O2 + H2O = glyoxylate + H2O2 + NH4(+) [RHEA:11532]
Member: phosphomethylpyrimidine synthase (EC 4.1.99.17). Genes: thiC (SLA_3736, A0A160P267)
  5-amino-1-(5-phospho-beta-D-ribosyl)imidazole + S-adenosyl-L-methionine = 4-amino-2-methyl-5-(phosphooxymethyl)pyrimidine + CO + 5'-deoxyadenosine + formate + L-methionine + 3 H(+) [RHEA:24840]
Member: thiazole synthase (EC 2.8.1.10). Genes: thiG (SLA_1703, A0A160NXR4)
  [ThiS sulfur-carrier protein]-C-terminal-Gly-aminoethanethioate + 2-iminoacetate + 1-deoxy-D-xylulose 5-phosphate = [ThiS sulfur-carrier protein]-C-terminal Gly-Gly + 2-[(2R,5Z)-2-carboxy-4-methylthiazol-5(2H)-ylidene]ethyl phosphate + 2 H2O + H(+) [RHEA:26297]
